# Lipoic acid metabolism - Paucilactobacillus oligofermentans
KEGG pathway lol00785
Organism: Paucilactobacillus oligofermentans (Prokaryotes > Bacteria > Bacilli > Paucilactobacillus)
Genes are placed on KEGG's reference pathway by orthology. The organism may not use every step.
Class: Metabolism > Metabolism of cofactors and vitamins

Pyruvate oxidation, pyruvate => acetyl-CoA (module M00307, complete in this genome)
(1) Pyruvate + Thiamin diphosphate => 2-(alpha-Hydroxyethyl)thiamine diphosphate. Pyruvate + Thiamin diphosphate <=> 2-(alpha-Hydroxyethyl)thiamine diphosphate + CO2 (R00014, EC 1.2.4.1). Catalysed by pyruvate dehydrogenase E1 component subunit alpha: pdhA (LACOL_1153); pyruvate dehydrogenase E1 component subunit beta: pdhB (LACOL_1152).
(2) 2-(alpha-Hydroxyethyl)thiamine diphosphate + Enzyme N6-(lipoyl)lysine <=> [Dihydrolipoyllysine-residue acetyltransferase] S-acetyldihydrolipoyllysine + Thiamin diphosphate (R03270, EC 1.2.4.1). Catalysed by pyruvate dehydrogenase E1 component subunit alpha: pdhA; pyruvate dehydrogenase E1 component subunit beta: pdhB.
(3) [Dihydrolipoyllysine-residue acetyltransferase] S-acetyldihydrolipoyllysine => Acetyl-CoA + Enzyme N6-(dihydrolipoyl)lysine. Acetyl-CoA + Enzyme N6-(dihydrolipoyl)lysine <=> CoA + [Dihydrolipoyllysine-residue acetyltransferase] S-acetyldihydrolipoyllysine (R02569, EC 2.3.1.12). Catalysed by pyruvate dehydrogenase E2 component (dihydrolipoyllysine-residue acetyltransferase): pdhC (LACOL_1151).
  Alternative to steps 1-3: Pyruvate => Acetyl-CoA. Pyruvate + CoA + NAD+ <=> Acetyl-CoA + CO2 + NADH + H+ (R00209, EC 1.2.1.104). Catalysed by pyruvate dehydrogenase E1 component subunit alpha: pdhA; pyruvate dehydrogenase E1 component subunit beta: pdhB; dihydrolipoyl dehydrogenase: pdhD (LACOL_1150); pyruvate dehydrogenase E2 component (dihydrolipoyllysine-residue acetyltransferase): pdhC.
(4) Enzyme N6-(dihydrolipoyl)lysine <=> Enzyme N6-(lipoyl)lysine. Enzyme N6-(dihydrolipoyl)lysine + NAD+ <=> Enzyme N6-(lipoyl)lysine + NADH + H+ (R07618, EC 1.8.1.4). Catalysed by dihydrolipoyl dehydrogenase: pdhD.

Further reactions
  Dihydrolipoylprotein => Enzyme N6-(dihydrolipoyl)lysine. Dihydrolipoylprotein + Lipoyl-carrier protein E2 <=> Glycine cleavage system H + Enzyme N6-(dihydrolipoyl)lysine (R12432, EC 2.3.1.204). Catalysed by lipoyl-[GcvH]:protein N-lipoyltransferase: LACOL_1534.
  Dihydrolipoylprotein <=> Lipoylprotein. Dihydrolipoylprotein + NAD+ <=> Lipoylprotein + NADH + H+ (R03815, EC 1.8.1.4). Catalysed by dihydrolipoyl dehydrogenase: pdhD.
  (R)-Lipoate => Lipoyl-AMP. ATP + (R)-Lipoate <=> Diphosphate + Lipoyl-AMP (R07770, EC 6.3.1.20). Catalysed by lipoate---protein ligase: lplJ (LACOL_0313).
  Octanoic acid => [Lipoyl-carrier protein E2]-N6-octanoyl-L-lysine. ATP + Octanoic acid + Lipoyl-carrier protein E2 <=> [Lipoyl-carrier protein E2]-N6-octanoyl-L-lysine + AMP + Diphosphate (R12429, EC 6.3.1.20). Catalysed by lipoate---protein ligase: lplJ.
  (R)-Lipoate => Lipoylprotein. ATP + (R)-Lipoate + Glycine cleavage system H <=> Lipoylprotein + AMP + Diphosphate (R12433, EC 6.3.1.20). Catalysed by lipoate---protein ligase: lplJ.
  Dihydrolipoate => Dihydrolipoyl-AMP. ATP + Dihydrolipoate <=> Dihydrolipoyl-AMP + Diphosphate (R12434). Catalysed by lipoate---protein ligase: lplJ.
  (R)-Lipoate => Enzyme N6-(lipoyl)lysine. ATP + (R)-Lipoate + Lipoyl-carrier protein E2 <=> Enzyme N6-(lipoyl)lysine + AMP + Diphosphate (R12449, EC 6.3.1.20). Catalysed by lipoate---protein ligase: lplJ.

Modules complete in this genome
  Pyruvate oxidation, pyruvate => acetyl-CoA (M00307)
